# C5-Branched dibasic acid metabolism - Idiomarina loihiensis GSL 199
KEGG pathway ili00660
Organism: Idiomarina loihiensis GSL 199 (Prokaryotes > Bacteria > other Gammaproteobacteria > Idiomarina)
Genes are placed on KEGG's reference pathway by orthology. The organism may not use every step.
Class: Metabolism > Carbohydrate metabolism

Reactions
- Pyruvate => (S)-2-Acetolactate. (S)-2-Acetolactate + CO2 <=> 2 Pyruvate (R00226, EC 2.2.1.6). Catalysed by acetolactate synthase I/II/III large subunit: K734_13005.
- Itaconate <=> Itaconyl-CoA. ATP + Itaconate + CoA <=> ADP + Orthophosphate + Itaconyl-CoA (R02404, EC 6.2.1.5). Catalysed by succinyl-CoA synthetase alpha subunit: K734_07545; succinyl-CoA synthetase beta subunit: K734_07550.
